Organism: Drosophila mauritiana. Proteins placed by automatic annotation (unreviewed entries).

Sub-pathway: UDP-alpha-D-xylose from UDP-alpha-D-glucuronate
Step 1 of 1: UDP-glucuronate decarboxylase (EC 4.1.1.35). Genes: LOC117139175 (A0A6P8JXS9)
  UDP-alpha-D-glucuronate + H(+) = UDP-alpha-D-xylose + CO2 [RHEA:23916]

Pathway: UDP-alpha-D-xylose biosynthesis (nucleotide-sugar biosynthesis) in Drosophila mauritiana.
